Heme O biosynthesis in Nonomuraea solani

Class: Porphyrin-containing compound metabolism. Proteins placed by automatic annotation (unreviewed entries).

Sub-pathway: heme O from protoheme
Step 1 of 1: heme o synthase (EC 2.5.1.141). Genes: ctaB (SAMN05444920_11756, A0A1H6EUN6)
  heme b + (2E,6E)-farnesyl diphosphate + H2O = Fe(II)-heme o + diphosphate [RHEA:28070]
